L-histidine biosynthesis in Microvirga lotononidis

Class: Amino-acid biosynthesis. Proteins placed by automatic annotation (unreviewed entries).

Sub-pathway: L-histidine from 5-phospho-alpha-D-ribose 1-diphosphate
Step 1 of 9: ATP phosphoribosyltransferase (EC 2.4.2.17). Genes: hisG (MicloDRAFT_00043790, I4YV13)
  1-(5-phospho-beta-D-ribosyl)-ATP + diphosphate = 5-phospho-alpha-D-ribose 1-diphosphate + ATP [RHEA:18473]
Step 2 of 9: phosphoribosyl-ATP diphosphatase (EC 3.6.1.31). Genes: hisE (MicloDRAFT_00017180, I4YZ54)
  1-(5-phospho-beta-D-ribosyl)-ATP + H2O = 1-(5-phospho-beta-D-ribosyl)-5'-AMP + diphosphate + H(+) [RHEA:22828]
Step 3 of 9: phosphoribosyl-AMP cyclohydrolase (EC 3.5.4.19); phosphoribosyl-ATP diphosphatase (EC 3.6.1.31). Genes: hisI (MicloDRAFT_00008190, I4Z2X7)
  1-(5-phospho-beta-D-ribosyl)-5'-AMP + H2O = 1-(5-phospho-beta-D-ribosyl)-5-[(5-phospho-beta-D-ribosylamino)methylideneamino]imidazole-4-carboxamide [RHEA:20049]
  1-(5-phospho-beta-D-ribosyl)-ATP + H2O = 1-(5-phospho-beta-D-ribosyl)-5'-AMP + diphosphate + H(+) [RHEA:22828]
Step 4 of 9: 1-(5-phosphoribosyl)-5-[(5-phosphoribosylamino)methylideneamino]imidazole-4-carboxamide isomerase (EC 5.3.1.16). Genes: hisA (MicloDRAFT_00017140, I4YZ50)
  1-(5-phospho-beta-D-ribosyl)-5-[(5-phospho-beta-D-ribosylamino)methylideneamino]imidazole-4-carboxamide = 5-[(5-phospho-1-deoxy-D-ribulos-1-ylimino)methylamino]-1-(5-phospho-beta-D-ribosyl)imidazole-4-carboxamide [RHEA:15469]
Step 5 of 9: imidazole glycerol-phosphate synthase (EC 4.3.2.10). Genes: hisF (MicloDRAFT_00017160, I4YZ52)
  5-[(5-phospho-1-deoxy-D-ribulos-1-ylimino)methylamino]-1-(5-phospho-beta-D-ribosyl)imidazole-4-carboxamide + L-glutamine = D-erythro-1-(imidazol-4-yl)glycerol 3-phosphate + 5-amino-1-(5-phospho-beta-D-ribosyl)imidazole-4-carboxamide + L-glutamate + H(+) [RHEA:24793]
Step 5 of 9: imidazole glycerol-phosphate synthase (EC 4.3.2.10); glutaminase (EC 3.5.1.2). Genes: hisH (MicloDRAFT_00017130, I4YZ49)
  5-[(5-phospho-1-deoxy-D-ribulos-1-ylimino)methylamino]-1-(5-phospho-beta-D-ribosyl)imidazole-4-carboxamide + L-glutamine = D-erythro-1-(imidazol-4-yl)glycerol 3-phosphate + 5-amino-1-(5-phospho-beta-D-ribosyl)imidazole-4-carboxamide + L-glutamate + H(+) [RHEA:24793]
  L-glutamine + H2O = L-glutamate + NH4(+) [RHEA:15889]
Step 6 of 9: imidazoleglycerol-phosphate dehydratase (EC 4.2.1.19). Genes: hisB (MicloDRAFT_00017110, I4YZ47)
  D-erythro-1-(imidazol-4-yl)glycerol 3-phosphate = 3-(imidazol-4-yl)-2-oxopropyl phosphate + H2O [RHEA:11040]
Step 7 of 9: histidinol-phosphate transaminase (EC 2.6.1.9). Genes: hisC (MicloDRAFT_00058260, I4YMB4)
  L-histidinol phosphate + 2-oxoglutarate = 3-(imidazol-4-yl)-2-oxopropyl phosphate + L-glutamate [RHEA:23744]
Step 9 of 9: histidinol dehydrogenase (EC 1.1.1.23). Genes: hisD (MicloDRAFT_00065020, I4YP82)
  L-histidinol + 2 NAD(+) + H2O = L-histidine + 2 NADH + 3 H(+) [RHEA:20641]
